EMBL GEMs Phycicoccus dokdonensis DSM 22329: Methylglyoxal Metabolism
Organism: Phycicoccus dokdonensis DSM 22329
3 reactions and 6 genes.
The model file names no subsystems; reactions are grouped by the subsystem or pathway that their identifiers have in BiGG, VMH, KEGG or MetaCyc, so a group may be only a fragment of its pathway.

1. Hydroxyacylglutathione hydrolase, EC 3.1.2.6
   H2O + (R)-S-Lactoylglutathione -> Reduced glutathione + H+ + D-Lactate  (cytosol)
   Genes: WP_091787664.1 or WP_091787992.1

2. Methylglyoxal synthase, EC 4.2.3.3
   Dihydroxyacetone phosphate -> Methylglyoxal + Phosphate  (cytosol)
   Genes: WP_091790042.1 (can also be spontaneous)

3. Aldose reductase (methylglyoxal), EC 1.1.1.-
   H+ + Methylglyoxal + NADPH -> Acetol + NADP+  (cytosol)
   Genes: WP_091781224.1 or WP_091784737.1 or WP_091787113.1